# Carotenoid biosynthesis - Rhizobium indicum
KEGG pathway rii00906
Organism: Rhizobium indicum (Prokaryotes > Bacteria > Alphaproteobacteria > Rhizobium)
Genes are placed on KEGG's reference pathway by orthology. The organism may not use every step.
Class: Metabolism > Metabolism of terpenoids and polyketides

[Reactions]
- Geranylgeranyl diphosphate => Prephytoene diphosphate. 2 Geranylgeranyl diphosphate <=> Diphosphate + Prephytoene diphosphate (R02065, EC 2.5.1.32). Catalysed by 15-cis-phytoene synthase: FFM53_002900.
- Prephytoene diphosphate => 15-cis-Phytoene. Prephytoene diphosphate <=> Diphosphate + 15-cis-Phytoene (R04218, EC 2.5.1.32). Catalysed by 15-cis-phytoene synthase: FFM53_002900.
- Prephytoene diphosphate => 15-cis-Phytoene. Prephytoene diphosphate <=> all-trans-Phytoene + Diphosphate (R07270, EC 2.5.1.32). Catalysed by 15-cis-phytoene synthase: FFM53_002900.
